(R)-pantothenate biosynthesis in Fulvimonas soli

Class: Cofactor biosynthesis. Proteins placed by automatic annotation (unreviewed entries).

Sub-pathway: (R)-pantoate from 3-methyl-2-oxobutanoate
Step 1 of 2: 3-methyl-2-oxobutanoate hydroxymethyltransferase (EC 2.1.2.11). Genes: panB (C7456_101135, A0A316II11)
  (6R)-5,10-methylene-5,6,7,8-tetrahydrofolate + 3-methyl-2-oxobutanoate + H2O = 2-dehydropantoate + (6S)-5,6,7,8-tetrahydrofolate [RHEA:11824]
Step 2 of 2: 2-dehydropantoate 2-reductase (EC 1.1.1.169). Genes: C7456_1221 (A0A316HJG1)
  (R)-pantoate + NADP(+) = 2-dehydropantoate + NADPH + H(+) [RHEA:16233]

Sub-pathway: beta-alanine from L-aspartate
Step 1 of 1: aspartate 1-decarboxylase (EC 4.1.1.11). Genes: panD (C7456_101137, A0A316IHF1)
  L-aspartate + H(+) = beta-alanine + CO2 [RHEA:19497]

Sub-pathway: (R)-pantothenate from (R)-pantoate and beta-alanine
Step 1 of 1: pantoate--beta-alanine ligase (AMP-forming) (EC 6.3.2.1). Genes: panC (C7456_101136, A0A316IIS2)
  (R)-pantoate + beta-alanine + ATP = (R)-pantothenate + AMP + diphosphate + H(+) [RHEA:10912]
